# Nucleotide excision repair - Ferribacterium limneticum
KEGG pathway fle03420
Organism: Ferribacterium limneticum (Prokaryotes > Bacteria > Betaproteobacteria > Ferribacterium)
Derived from the reference map by orthology, which does not show that the pathway is active here.
Class: Genetic Information Processing > Replication and repair

[Genes]
mfd (KI610_11315): transcription-repair coupling factor [K03723; EC 5.6.2.4]
uvrA (KI610_02305): excinuclease ABC subunit UvrA [K03701]
uvrB (KI610_11505): excinuclease ABC subunit UvrB [K03702]
uvrC (KI610_11680): excinuclease ABC subunit UvrC [K03703]
KI610_17015: UvrD-helicase domain-containing protein [K03657; EC 5.6.2.4]
polA (KI610_00870): DNA polymerase I [K02335; EC 2.7.7.7]
ligA (KI610_12705): NAD-dependent DNA ligase LigA [K01972; EC 6.5.1.2]
